Tetrahydrofolate biosynthesis in Mixta theicola

Class: Cofactor biosynthesis. Proteins placed by automatic annotation (unreviewed entries).

Sub-pathway: 2-amino-4-hydroxy-6-hydroxymethyl-7,8-dihydropteridine diphosphate from 7,8-dihydroneopterin triphosphate
Step 3 of 4: dihydroneopterin aldolase (EC 4.1.2.25); 7,8-dihydroneopterin epimerase (EC 5.1.99.8). Genes: folB (COO59_07930, A0A2K1QBL2)
  7,8-dihydroneopterin = 6-hydroxymethyl-7,8-dihydropterin + glycolaldehyde [RHEA:10540]
  7,8-dihydroneopterin = 7,8-dihydromonapterin [RHEA:45328]

Sub-pathway: 7,8-dihydrofolate from 2-amino-4-hydroxy-6-hydroxymethyl-7,8-dihydropteridine diphosphate and 4-aminobenzoate
Step 1 of 2: dihydropteroate synthase (EC 2.5.1.15). Genes: COO59_14910 (A0A2K1Q7B1)
  (7,8-dihydropterin-6-yl)methyl diphosphate + 4-aminobenzoate = 7,8-dihydropteroate + diphosphate [RHEA:19949]
Step 2 of 2: tetrahydrofolate synthase (EC 6.3.2.17); dihydrofolate synthase (EC 6.3.2.12). Genes: COO59_17385 (A0A2K1Q5R3)
  (6S)-5,6,7,8-tetrahydrofolyl-(gamma-L-Glu)(n) + L-glutamate + ATP = (6S)-5,6,7,8-tetrahydrofolyl-(gamma-L-Glu)(n+1) + ADP + phosphate + H(+) [RHEA:10580]
  7,8-dihydropteroate + L-glutamate + ATP = 7,8-dihydrofolate + ADP + phosphate + H(+) [RHEA:23584]
  10-formyltetrahydrofolyl-(gamma-L-Glu)(n) + L-glutamate + ATP = 10-formyltetrahydrofolyl-(gamma-L-Glu)(n+1) + ADP + phosphate + H(+) [RHEA:51904]
  (6R)-5,10-methylenetetrahydrofolyl-(gamma-L-Glu)(n) + L-glutamate + ATP = (6R)-5,10-methylenetetrahydrofolyl-(gamma-L-Glu)(n+1) + ADP + phosphate + H(+) [RHEA:51912]

Sub-pathway: 5,6,7,8-tetrahydrofolate from 7,8-dihydrofolate
Step 1 of 1: dihydrofolate reductase (EC 1.5.1.3). Genes: COO59_10930 (A0A2K1Q9I8)
  (6S)-5,6,7,8-tetrahydrofolate + NADP(+) = 7,8-dihydrofolate + NADPH + H(+) [RHEA:15009]

Not placed at a step:
Other members. Genes: folK (COO59_11485, A0A2K1Q9C5)
